4-aminobutanoate degradation in Amniculicola lignicola CBS 123094

Class: Amino-acid degradation. Proteins placed by automatic annotation (unreviewed entries).

Member: succinate-semialdehyde dehydrogenase (NAD(+)) (EC 1.2.1.24); succinate-semialdehyde dehydrogenase [NAD(P)(+)] (EC 1.2.1.16); succinate-semialdehyde dehydrogenase (NADP(+)) (EC 1.2.1.79). Genes: P154DRAFT_517159 (A0A6A5X3D6)
  succinate semialdehyde + NAD(+) + H2O = succinate + NADH + 2 H(+) [RHEA:13217]
  succinate semialdehyde + NADP(+) + H2O = succinate + NADPH + 2 H(+) [RHEA:13213]
